Path2Models BMID000000141880: Glycerolipid metabolism
Organism: Mycobacterium ulcerans (strain Agy99)
10 reactions and 15 genes.
The model assigns no subsystems; reactions are grouped by the KEGG pathway of their KEGG reaction, so a group may be only a fragment of its pathway. Arrows are two-way because the pipeline did not curate directions.

1. ATP:(R)-glycerate 3-phosphotransferase (MNXR2756_i), EC 2.7.1.31
   H(+) + 3-phospho-D-glycerate + ADP ⇌ D-glycerate + ATP  (intracellular)
   Genes: MUL_3562

2. D-Glyceraldehyde:NAD+ oxidoreductase (MNXR2740_i), EC 1.2.1.3
   H2O + D-glyceraldehyde + NAD(+) ⇌ 2 H(+) + NADH(2-) + D-glycerate  (intracellular)
   Genes: MUL_0477 or MUL_0494 or MUL_1122 or MUL_1416 or MUL_2647 or MUL_4760

3. triacylglycerol acylhydrolase (MNXR32817_i), EC 3.1.1.3, 3.1.1.34, 3.1.1.79
   H2O + a triacylglycerol ⇌ H(+) + 1,2-diacyl-sn-glycerol + fatty acid anion  (intracellular)
   Genes: MUL_0787

4. 1,2-diacyl-sn-glycerol acylhydrolase (MNXR26420_i), EC 3.1.1.-, 3.1.1.3, 3.1.1.79
   H2O + 1,2-diacyl-sn-glycerol ⇌ H(+) + a monoacylglycerol + fatty acid anion  (intracellular)
   Genes: MUL_0787

5. acyl-CoA:1,2-diacyl-sn-glycerol O-acyltransferase (MNXR5828_i), EC 2.3.1.20
   CoA + a triacylglycerol ⇌ acyl-CoA + 1,2-diacyl-sn-glycerol  (intracellular)
   Genes: MUL_0787

6. ATP:1,2-diacylglycerol 3-phosphotransferase (MNXR1417_i), EC 2.7.1.107
   H(+) + a 1,2-diacylglycerol-3-phosphate + ADP ⇌ ATP + 1,2-diacyl-sn-glycerol  (intracellular)
   Genes: MetaCyc_GCUY_1474_MONOMER

7. acyl-CoA:1-acyl-sn-glycerol-3-phosphate 2-O-acyltransferase (MNXR7806_i), EC 2.3.1.51
   a 1,2-diacylglycerol-3-phosphate + CoA ⇌ 1-acyl-sn-glycerol 3-phosphate + acyl-CoA  (intracellular)
   Genes: MUL_3537 or MetaCyc_GCUY_3670_MONOMER

8. acyl-CoA:sn-glycerol-3-phosphate 1-O-acyltransferase (MNXR6027_i), EC 2.3.1.15
   CoA + 1-acyl-sn-glycerol 3-phosphate ⇌ acyl-CoA + sn-glycerol 3-phosphate(2-)  (intracellular)
   Genes: MUL_1547 or MetaCyc_GCUY_1717_MONOMER

9. ATP:glycerol 3-phosphotransferase (MNXR2771_i), EC 2.7.1.30
   H(+) + sn-glycerol 3-phosphate(2-) + ADP ⇌ ATP + alditol  (intracellular)
   Genes: MUL_4281 or MetaCyc_GCUY_4393_MONOMER

10. sn-glycerol-3-phosphate phosphohydrolase (MNXR2452_i), EC 3.1.3.21
   H2O + sn-glycerol 3-phosphate(2-) ⇌ alditol + phosphate  (intracellular)
   Genes: MUL_4281